Organism: Pseudomonas knackmussii B13. Proteins placed by automatic annotation (unreviewed entries).

Sub-pathway: L-glutamate and succinate from L-arginine
Step 4 of 5: succinylglutamate-semialdehyde dehydrogenase (EC 1.2.1.71). Genes: astD (PKB_1595, A0A024HDI8)
  N-succinyl-L-glutamate 5-semialdehyde + NAD(+) + H2O = N-succinyl-L-glutamate + NADH + 2 H(+) [RHEA:10812]
Step 5 of 5: succinylglutamate desuccinylase (EC 3.5.1.96). Genes: astE (PKB_1599, A0A024HD24)
  N-succinyl-L-glutamate + H2O = L-glutamate + succinate [RHEA:15169]

Pathway: L-arginine degradation via AST pathway (amino-acid degradation) in Pseudomonas knackmussii B13.
